UTP and CTP dephosphorylation II

Organism: Oryza sativa japonica
Source: OryzaCyc PMN 17 (computationally predicted pathway/genome database)

Steps:
1. ATP + UTP + L-glutamine + H2O => 2 H+ + ADP + phosphate + CTP + L-glutamate (EC 6.3.4.2; CTPSYN-RXN)
   enzyme: CTP synthase (glutamine hydrolyzing), encoded by Os12g0556600, Os05g0569700, Os01g0616900, Os05g0573300, Os05g0570400, Os01g0654100
2. 2 H2O + CTP => 2 H+ + 2 phosphate + CMP (EC 3.6.1.5; RXN-12200)
   no enzyme is linked to this step in the database
3. 2 H2O + UTP => 2 H+ + 2 phosphate + UMP (EC 3.6.1.5; RXN-12199)
   no enzyme is linked to this step in the database

Genes (6): Os12g0556600, Os05g0569700, Os01g0616900, Os05g0573300, Os05g0570400, Os01g0654100

Identifier: PWY-7177
Pathway class: UTP and CTP Dephosphorylation
Linked pathways: UTP -> superpathway of pyrimidine ribonucleotides de novo biosynthesis
References: PMID 10409709, 9556635, 15576788, 8611638, 7721538

Summary:
Supporting evidence for this pathway in Oryza sativa Japonica Group: This pathway is on the list of Accept-If-Predicted Pathways (AIPP) generated for the COMET project, which includes pathways that are present widely throughout the plant kingdom. The AIPP list contains pathways that are automatically accepted if they are predicted for any plant species database. However, AIPP pathways are not automatically imported into databases if they are not predicted by the Pathologic program. Summary from MetaCyc: The key enzyme of this pathway is apyrase (EC 3.6.1.5). Apyrases are active against both di- and triphosphate nucleotides (NDPs and NTPs) and hydrolyze NTPs to nucleotide monophosphates (NMPs) in two distinct successive phosphate-releasing steps, with NDPs as intermediates. They are widely distributed in eukaryotic cells from yeast [PMID 10409709] to mammals [PMID 9556635], but similar enzymes have also been reported in bacteria [PMID 15576788]. They differ from ATPases, which specifically hydrolyze ATP, by hydrolyzing both ATP and ADP (although the relative rates of ATP and ADP hydrolysis differ depending on the species) [PMID 8611638]. Apyrases can be divided into ecto-apyrases, in which the catalytic domain is outside the cell [PMID 7721538], and endo-apyrases, with the catalytic site inside the cell [PMID 8611638]. Ecto-apyrases participate in neurotransmission, blood platelet aggregation, and pressure regulation. Endo-apyrases are involved in protein glycosylation and sugar level control and in regulation of membrane integrity. Apyrases are well studied in lower [PMID 8703025, 10409709, 12686557] and higher eukaryotes [PMID 9364474, 11985621, 15122917, 16752921], and less so in plants [PMID 8579614, 17434987]. They appear to be absent from bacteria and archaea. Apyrases are involved in many functions, and the pathway may be utilized in different capacities depending on specific cases. One case that has been studied involves protein and lipid glycosylation within the Golgi apparatus. NDP-sugars are synthesized in the cytosol and translocated into the Golgi lumen via specific membrane carriers. After transfer of sugar residues to proteins and lipids by galactosyltransferases, the resulting NDPs is likely hydrolyzed by the apyrases to NMPs. In this way, the NDPs, which are highly inhibitory to galactosyltransferases, do not accumulate in the lumen of the Golgi apparatus. The NMPs then exit the Golgi lumen by exchange with new cytosolic NDP-sugars via an anti-porter [PMID 9204706, 10409709].
